Organism: Beta vulgaris subsp. vulgaris
Source: MapMan bin assignment (MapMan store resource 534)

Genes assigned to this bin (1):
- bv4_075870_cgxn

MapMan bin: Protein homeostasis > ubiquitin-proteasome system > ubiquitin-fold protein conjugation > ubiquitin conjugation (ubiquitylation) > ubiquitin-ligase E3 activities > RING-domain E3 ligase activities > RING-H2-class ligase activities > ubiquitin protein ligase (RFI2)
Identifier: 19.2.2.1.4.3.3.6
Parent bin: Protein homeostasis > ubiquitin-proteasome system > ubiquitin-fold protein conjugation > ubiquitin conjugation (ubiquitylation) > ubiquitin-ligase E3 activities > RING-domain E3 ligase activities > RING-H2-class ligase activities
